One subsystem of 1192864.20 (emmamglass/ProbioticsAndWomensHealth), a genome-scale metabolic model of Leptospira mayottensis 200901116: 8 reactions and 15 genes.
The model file names no subsystems; reactions are grouped by the subsystem or pathway that their identifiers have in BiGG, VMH, KEGG or MetaCyc, so a group may be only a fragment of its pathway.
Identifiers like lmay:DPV73_18965 are KEGG genes, often of other species, which seem to stand in for this genome's matching genes.

- (2R)-ethylmalonyl-CoA ⇌ (2S)-Methylsuccinyl-CoA in the cytosol. (2R)-ethylmalonyl-CoA CoA-carbonylmutase (EC 5.4.99.63), encoded by lmay:DPV73_18965.
- NAD + Glycine + Tetrahydrofolate ⇌ NADH + CO2 + NH3 + 5-10-Methylenetetrahydrofolate in the cytosol. Aminomethyltransferase (EC 1.4.4.2, 1.8.1.4, 2.1.2.10), encoded by lbl:LBL_1389 or lmay:DPV73_07050 or lmay:DPV73_07045 or lmay:DPV73_17140 or lmay:DPV73_11120 or lmay:DPV73_07055.
- 2-Phosphoglycolate + H2O → Phosphate + Glycolate in the cytosol. Phosphoglycolate Phosphatase, Glyoxysomal (EC 3.1.3.18), encoded by lmay:DPV73_11290 or roo:G5S37_20100.
- 2 H2O2 → 2 H2O + O2 in the cytosol. CAT (EC 1.11.1.21, 1.11.1.6), encoded by lmay:DPV73_12675 or sauo:BV401_39280.
- L-erythro-3-Methylmalyl-CoA ⇌ Mesaconyl-CoA + H2O in the cytosol. rxn03440 (EC 4.2.1.148), encoded by lmay:DPV73_12235.
- Ethylmalonyl-CoA + NADP ⇌ NADPH + CO2 + Crotonyl-CoA in the cytosol. Ethylmalonyl-Coa:Nadp+ Oxidoreductase (Decarboxylating) (EC 1.3.1.85), encoded by lmay:DPV73_07740.
- (R)-3-Hydroxybutanoyl-CoA ⇌ H2O + Crotonyl-CoA in the cytosol. (3R)-3-Hydroxybutanoyl-CoA hydro-lyase (EC 4.2.1.55), encoded by lkm:EFP84_11970.
- NAD + Formate → NADH + CO2 in the cytosol. Nad+ Oxidoreductase (EC 1.17.1.9, 1.2.1.2), encoded by mbur:EQU24_01475.

Genes: lmay:DPV73_18965, lbl:LBL_1389, lmay:DPV73_07050, lmay:DPV73_07045, lmay:DPV73_17140, lmay:DPV73_11120, lmay:DPV73_07055, lmay:DPV73_11290, roo:G5S37_20100, lmay:DPV73_12675, sauo:BV401_39280, lmay:DPV73_12235, lmay:DPV73_07740, mbur:EQU24_01475, lkm:EFP84_11970

Subsystem: Glyoxylate and dicarboxylate metabolism